Path2Models BMID000000140482: Cyanoamino acid metabolism
Organism: Rickettsia slovaca (strain 13-B)
6 reactions and 4 genes.
The model assigns no subsystems; reactions are grouped by the KEGG pathway of their KEGG reaction, so a group may be only a fragment of its pathway. Arrows are two-way because the pipeline did not curate directions.

1. 5,10-Methylenetetrahydrofolate:glycine hydroxymethyltransferase, EC 2.1.2.1
   (6R)-5,10-methylenetetrahydrofolate + H2O + glycine <-> L-serine + (6S)-5,6,7,8-tetrahydrofolate  (intracellular)
   Genes: glyA [Rsl_1320] or MetaCyc_GJCO_1115_MONOMER

2. RXN-5341.c, EC 3.2.1.21
   H2O + linamarin <-> beta-D-glucose + 2-hydroxy-2-methylpropanenitrile  (intracellular)
   Genes: nagZ [Rsl_1241] or MetaCyc_GJCO_1052_MONOMER

3. RXN-9674.c, EC 3.2.1.21
   beta-D-glucose + (2R)-2-hydroxy-2-methylbutanenitrile <-> lotaustralin + H2O  (intracellular)
   Genes: nagZ [Rsl_1241] or MetaCyc_GJCO_1052_MONOMER

4. RXN-9588.c, EC 3.2.1.-, 3.2.1.21
   H2O + dhurrin <-> beta-D-glucose + (S)-4-hydroxymandelonitrile  (intracellular)
   Genes: nagZ [Rsl_1241]

5. amygdalin beta-glucosidase, EC 3.2.1.117, 3.2.1.21
   H2O + (R)-amygdalin <-> (R)-prunasin + D-glucopyranose  (intracellular)
   Genes: nagZ [Rsl_1241]

6. (R)-Prunasin beta-D-glucohydrolase, EC 3.2.1.118, 3.2.1.21
   H2O + (R)-prunasin <-> mandelonitrile + D-glucopyranose  (intracellular)
   Genes: nagZ [Rsl_1241]